Organism: Mus musculus (translated from human by orthology)

Regulation collected from pathway and interaction resources:
- Myc (Myc proto-oncogene protein) activates [this gene product] [SPIKE; PMID 17093053]
- Ar (Androgen receptor) regulates transcription of [this gene product] [HTRIdb, JASPAR, ReMap, DoRothEA confidence C; PMID 20610535]

Target: Arhgap6
Identifier: O54834
Protein name: Rho GTPase-activating protein 6